Organism: Halomonas elongata DSM 2581. Proteins placed by automatic annotation (unreviewed entries).

Sub-pathway: agmatine from L-arginine
Step 1 of 1: arginine decarboxylase (EC 4.1.1.19). Genes: speA (HELO_4005, E1VA01)
  L-arginine + H(+) = agmatine + CO2 [RHEA:17641]

Pathway: agmatine biosynthesis (amine and polyamine biosynthesis) in Halomonas elongata DSM 2581.
